1-deoxy-D-xylulose 5-phosphate biosynthesis in Arthrobacter subterraneus

Class: Metabolic intermediate biosynthesis. Proteins placed by automatic annotation (unreviewed entries).

Sub-pathway: 1-deoxy-D-xylulose 5-phosphate from D-glyceraldehyde 3-phosphate and pyruvate
Step 1 of 1: 1-deoxy-D-xylulose-5-phosphate synthase (EC 2.2.1.7). Genes: dxs (SAMN04488693_10987, A0A1G8JQJ0)
  D-glyceraldehyde 3-phosphate + pyruvate + H(+) = 1-deoxy-D-xylulose 5-phosphate + CO2 [RHEA:12605]
